AGORA2 Enterobacter aerogenes ERR2221162: Pyruvate metabolism
Organism: Enterobacter aerogenes ERR2221162
26 reactions and 41 genes.

- (R)-Acetoin + NAD+ -> Diacetyl + H+ + NADH in the cytosol. acetoin dehydrogenase (EC 1.1.1.5), encoded by ERR2221162.contigs.RAST.CDS.1078.
- CO2 + NADH + Succinyl-CoA -> 2-Oxoglutarate + CoA + NAD+ in the cytosol. 2-Oxogluterate synthase (EC 1.2.4.2, 1.8.1.4, 2.3.1.61), encoded by ERR2221162.contigs.RAST.CDS.2390 or ERR2221162.contigs.RAST.CDS.2391.
- D-Glyceraldehyde + H+ + NADH <-> Glycerol + NAD+ in the cytosol. alcohol dehydrogenase (glycerol) (EC 1.1.1.1), encoded by ERR2221162.contigs.RAST.CDS.1233 or ERR2221162.contigs.RAST.CDS.3444 or ERR2221162.contigs.RAST.CDS.3095 or ERR2221162.contigs.RAST.CDS.3956 or ERR2221162.contigs.RAST.CDS.386.
- H2O + (S)-lactaldehyde + NAD+ -> 2 H+ + L-lactate + NADH in the cytosol. Lactaldehyde Dehydrogenase (EC 1.2.1.22), encoded by ERR2221162.contigs.RAST.CDS.2779.
- 2 Ferricytochrome c + L-lactate -> 2 Ferrocytochrome C + 2 H+ + Pyruvate in the cytosol. L-Lactate dehydrogenase, irreversible, encoded by ERR2221162.contigs.RAST.CDS.3945.
- D-lactate + NAD+ <-> H+ + NADH + Pyruvate in the cytosol. D-Lactate Dehydrogenase (EC 1.1.1.28), encoded by ERR2221162.contigs.RAST.CDS.1517 or ERR2221162.contigs.RAST.CDS.3573.
- CoA + Pyruvate -> Acetyl-CoA + Formate in the cytosol. pyruvate formate lyase (EC 2.3.1.54), encoded by (ERR2221162.contigs.RAST.CDS.2025 or ERR2221162.contigs.RAST.CDS.536 or ERR2221162.contigs.RAST.CDS.2956 or ERR2221162.contigs.RAST.CDS.1880 or ERR2221162.contigs.RAST.CDS.56 or ERR2221162.contigs.RAST.CDS.316) or (ERR2221162.contigs.RAST.CDS.2026 or ERR2221162.contigs.RAST.CDS.537 or ERR2221162.contigs.RAST.CDS.1829 or ERR2221162.contigs.RAST.CDS.2957).
- Acetaldehyde + CoA + NAD+ <-> Acetyl-CoA + H+ + NADH in the cytosol. acetaldehyde dehydrogenase (acetylating) (EC 1.2.1.10), encoded by ERR2221162.contigs.RAST.CDS.1233 or ERR2221162.contigs.RAST.CDS.533.
- Acetyl-CoA + Carboxybiotin-carboxyl-carrier protein -> Holocarboxylase (biotin covalent bound to Lys residue of apoC) + Malonyl-CoA in the cytosol. Acetyl-CoA:carbon-dioxide ligase (ADP-forming) (EC 6.4.1.2), encoded by ERR2221162.contigs.RAST.CDS.1405 and ERR2221162.contigs.RAST.CDS.4582.
- Acetyl-CoA + CO2 + Reduced ferredoxin <-> CoA + Oxidized ferredoxin + H+ + Pyruvate in the cytosol. Pyruvate-flavodoxin oxidoreductase (EC 1.2.7.-) (EC 1.2.7.1), encoded by ERR2221162.contigs.RAST.CDS.3576.
- H2O + Pyruvate + Ubiquinone-8 -> Acetate + CO2 + Ubiquinol-8 in the cytosol. pyruvate oxidase (EC 1.2.2.2), encoded by ERR2221162.contigs.RAST.CDS.1728.
- Acetate + ATP <-> Acetyl phosphate + ADP in the cytosol. acetate kinase (EC 2.7.2.1), encoded by ERR2221162.contigs.RAST.CDS.4559 or ERR2221162.contigs.RAST.CDS.227.
- Acetyl phosphate + H2O -> Acetate + H+ + phosphate in the cytosol. acylphosphatase (2) (EC 3.6.1.7), encoded by ERR2221162.contigs.RAST.CDS.2902.
- Acetyl-CoA + phosphate <-> Acetyl phosphate + CoA in the cytosol. phosphotransacetylase (EC 2.3.1.8), encoded by ERR2221162.contigs.RAST.CDS.4560.
- H+ + Pyruvate -> Acetaldehyde + CO2 in the cytosol. pyruvate decarboxylase (EC 4.1.1.1), encoded by ERR2221162.contigs.RAST.CDS.4618.
- Formate + H+ -> CO2 + Hydrogen in the cytosol. Formate-hydrogen lyase (EC 1.2.1.2, 1.12.1.2), no gene assigned.
- L-lactate + Ubiquinone-8 -> Pyruvate + Ubiquinol-8 in the cytosol. L-Lactate dehydrogenase (ubiquinone) (EC 1.1.2.3), encoded by ERR2221162.contigs.RAST.CDS.3945.
- L-lactate + Menaquinone 8 -> Menaquinol 8 + Pyruvate in the cytosol. L-Lactate dehydrogenase (menaquinone) (EC 1.1.2.3), encoded by ERR2221162.contigs.RAST.CDS.3945.
- L-malate + NADP+ -> CO2 + NADPH + Pyruvate in the cytosol. Malic Enzyme (NADP) (EC 1.1.1.40), encoded by ERR2221162.contigs.RAST.CDS.1993.
- H+ + Oxaloacetate + phosphate <-> CO2 + H2O + Phosphoenolpyruvate in the cytosol. phosphoenolpyruvate carboxylase, reversible (EC 4.1.1.31), encoded by ERR2221162.contigs.RAST.CDS.2723.
- glycerone + Phosphoenolpyruvate -> Dihydroxyacetone phosphate + Pyruvate in the cytosol. Dihydroxyacetone phosphotransferase (EC 2.7.1.121), encoded by ERR2221162.contigs.RAST.CDS.2877 or ERR2221162.contigs.RAST.CDS.2877 or ERR2221162.contigs.RAST.CDS.2877 or ERR2221162.contigs.RAST.CDS.2876 or ERR2221162.contigs.RAST.CDS.2877 or ERR2221162.contigs.RAST.CDS.2875.
- Dihydroxyacetone phosphate -> methylglyoxal + phosphate in the cytosol. Methylglyoxal Synthase (EC 4.2.3.3), encoded by ERR2221162.contigs.RAST.CDS.2906.
- Reduced glutathione + methylglyoxal -> (R)-S-lactoylglutathionate(1-) in the cytosol. Lactoylglutathione Lyase (EC 4.4.1.5), encoded by ERR2221162.contigs.RAST.CDS.3531.
- H2O + (R)-S-lactoylglutathionate(1-) -> Reduced glutathione + H+ + D-lactate in the cytosol. Hydroxyacylglutathione Hydrolase (EC 3.1.2.6), encoded by ERR2221162.contigs.RAST.CDS.2281 or ERR2221162.contigs.RAST.CDS.260.
- 2 Ferricytochrome c + D-lactate -> 2 Ferrocytochrome C + 2 H+ + Pyruvate in the cytosol. D-Lactate dehydrogenase irreversible (EC 1.1.2.4, 1.1.2.5), encoded by ERR2221162.contigs.RAST.CDS.1517 or ERR2221162.contigs.RAST.CDS.3573.
- D-lactate + Ubiquinone-8 -> Pyruvate + Ubiquinol-8 in the cytosol. D-lactate dehydrogenase (EC 1.1.2.4), encoded by ERR2221162.contigs.RAST.CDS.3573 or ERR2221162.contigs.RAST.CDS.1517.

Genes: ERR2221162.contigs.RAST.CDS.1233, ERR2221162.contigs.RAST.CDS.533, ERR2221162.contigs.RAST.CDS.1405, ERR2221162.contigs.RAST.CDS.4582, ERR2221162.contigs.RAST.CDS.4559, ERR2221162.contigs.RAST.CDS.227, ERR2221162.contigs.RAST.CDS.1078, ERR2221162.contigs.RAST.CDS.2902, ERR2221162.contigs.RAST.CDS.2390, ERR2221162.contigs.RAST.CDS.2391, ERR2221162.contigs.RAST.CDS.3444, ERR2221162.contigs.RAST.CDS.3095, ERR2221162.contigs.RAST.CDS.3956, ERR2221162.contigs.RAST.CDS.386, ERR2221162.contigs.RAST.CDS.2877, ERR2221162.contigs.RAST.CDS.2876, ERR2221162.contigs.RAST.CDS.2875, ERR2221162.contigs.RAST.CDS.1517, ERR2221162.contigs.RAST.CDS.3573, ERR2221162.contigs.RAST.CDS.2281, ERR2221162.contigs.RAST.CDS.260, ERR2221162.contigs.RAST.CDS.2779, ERR2221162.contigs.RAST.CDS.3531, ERR2221162.contigs.RAST.CDS.3945, ERR2221162.contigs.RAST.CDS.1993, ERR2221162.contigs.RAST.CDS.2906, ERR2221162.contigs.RAST.CDS.2025, ERR2221162.contigs.RAST.CDS.536, ERR2221162.contigs.RAST.CDS.2956, ERR2221162.contigs.RAST.CDS.1880, ERR2221162.contigs.RAST.CDS.56, ERR2221162.contigs.RAST.CDS.316, ERR2221162.contigs.RAST.CDS.2026, ERR2221162.contigs.RAST.CDS.537, ERR2221162.contigs.RAST.CDS.1829, ERR2221162.contigs.RAST.CDS.2957, ERR2221162.contigs.RAST.CDS.3576, ERR2221162.contigs.RAST.CDS.1728, ERR2221162.contigs.RAST.CDS.2723, ERR2221162.contigs.RAST.CDS.4560, ERR2221162.contigs.RAST.CDS.4618